One subsystem of AGORA2 Massilioclostridium coli DSM 103344, a genome-scale metabolic model of Massilioclostridium coli DSM 103344, version 2.01: 7 reactions and 7 genes.
Reactions are grouped by the subsystem they have in other AGORA2 strains.

reaction | equation | compartment | EC | gene rule | PMID
D-Fructose 1-Phosphate D-Glyceraldehyde-3-Phosphate-Lyase | D-Fructose 1-phosphate <=> Dihydroxyacetone phosphate + D-Glyceraldehyde | cytoplasm | 4.1.2.13 | BQ2683_RS00620 | -
L-fuculokinase | ATP + L-fuculose => ADP + L-Fuculose 1-phosphate + H+ | cytoplasm | 2.7.1.51 | BQ2683_RS10825 | -
Mannose-1-Phosphate Guanylyltransferase (GDP) | GDP + H+ + D-Mannose 1-phosphate => GDP-alpha-D-mannose(2-) + phosphate | cytoplasm | 2.7.7.22 | BQ2683_RS08890 | -
Phosphomannomutase | D-Mannose 1-phosphate <=> D-Mannose 6-phosphate | cytoplasm | 5.4.2.8 | BQ2683_RS11505 | -
L-rhamnose isomerase | L-Rhamnose <=> L-Rhamnulose | cytoplasm | 5.3.1.14 | BQ2683_RS06250 | -
D-Sorbitol Dehydrogenase (D-Fructose Producing) | NAD+ + D-glucitol => D-Fructose + H+ + NADH | cytoplasm | 1.1.1.14, 1.1.1.15 | BQ2683_RS10800 | -
Hexokinase (D-Fructose:ATP) | ATP + D-Fructose => ADP + D-Fructose 6-phosphate + H+ | cytoplasm | 2.7.1.1, 2.7.1.4 | BQ2683_RS03730 | -

Genes: BQ2683_RS00620, BQ2683_RS10825, BQ2683_RS03730, BQ2683_RS08890, BQ2683_RS11505, BQ2683_RS06250, BQ2683_RS10800

Subsystem: Fructose and mannose metabolism